L-tryptophan biosynthesis in Nonomuraea zeae

Class: Amino-acid biosynthesis. Proteins placed by automatic annotation (unreviewed entries).

Sub-pathway: L-tryptophan from chorismate
Step 1 of 5: anthranilate synthase (EC 4.1.3.27). Genes: ETD85_25675 (A0A5S4GFZ4)
  chorismate + L-glutamine = anthranilate + pyruvate + L-glutamate + H(+) [RHEA:21732]
Step 2 of 5: anthranilate phosphoribosyltransferase (EC 2.4.2.18). Genes: trpD (ETD85_23205, A0A5S4GHH2), trpD (ETD85_33030, A0A5S4GS67)
  N-(5-phospho-beta-D-ribosyl)anthranilate + diphosphate = 5-phospho-alpha-D-ribose 1-diphosphate + anthranilate [RHEA:11768]
Step 3 of 5: phosphoribosylanthranilate isomerase (EC 5.3.1.24). Genes: trpF (ETD85_25785, A0A5S4GEN9)
  N-(5-phospho-beta-D-ribosyl)anthranilate = 1-(2-carboxyphenylamino)-1-deoxy-D-ribulose 5-phosphate [RHEA:21540]
Step 4 of 5: indole-3-glycerol-phosphate synthase (EC 4.1.1.48). Genes: trpC (ETD85_58840, A0A5S4F6F3)
  1-(2-carboxyphenylamino)-1-deoxy-D-ribulose 5-phosphate + H(+) = (1S,2R)-1-C-(indol-3-yl)glycerol 3-phosphate + CO2 + H2O [RHEA:23476]
Step 5 of 5: tryptophan synthase (EC 4.2.1.20). Genes: trpB (ETD85_58835, A0A5S4F766), trpA (ETD85_58830, A0A5S4F7J8), trpA (ETD85_51480, A0A5S4FK75), trpB (ETD85_20025, A0A5S4GKU4)
  (1S,2R)-1-C-(indol-3-yl)glycerol 3-phosphate + L-serine = D-glyceraldehyde 3-phosphate + L-tryptophan + H2O [RHEA:10532]
